Propanoate metabolism - Williamsoniiplasma luminosum
KEGG pathway elj00640
Organism: Williamsoniiplasma luminosum (Prokaryotes > Bacteria > Mycoplasmatota > Williamsoniiplasma)
Derived from the reference map by orthology, which does not show that the pathway is active here.
Class: Metabolism > Carbohydrate metabolism

Reactions:
* Propanoyl phosphate <=> Propanoyl-CoA. Propanoyl-CoA + Orthophosphate <=> Propanoyl phosphate + CoA (R00921, EC 2.3.1.8). Catalysed by phosphate acetyltransferase: eutD (ELUMI_v1c00040).
* Enzyme N6-(dihydrolipoyl)lysine => Enzyme N6-(lipoyl)lysine. Enzyme N6-(dihydrolipoyl)lysine + NAD+ <=> Enzyme N6-(lipoyl)lysine + NADH + H+ (R07618, EC 1.8.1.4). Catalysed by dihydrolipoyl dehydrogenase: pdhD (ELUMI_v1c00050).
* Propanoate <=> Propanoyl phosphate. ATP + Propanoate <=> ADP + Propanoyl phosphate (R01353, EC 2.7.2.1). Catalysed by acetate kinase: ackA (ELUMI_v1c00030).
* 2-Hydroxybutanoic acid <=> 2-Oxobutanoate. 2-Hydroxybutanoic acid + NAD+ <=> 2-Oxobutanoate + NADH + H+ (R01000, EC 1.1.1.27). Catalysed by L-lactate dehydrogenase: ldh (ELUMI_v1c05960).
